Organism: Eremothecium gossypii ATCC 10895. Proteins placed by automatic annotation (unreviewed entries).

Sub-pathway: L-alpha-aminoadipate from 2-oxoglutarate
Step 1 of 5: homocitrate synthase (EC 2.3.3.14). Genes: AGOS_ADR107W (Q75A20)
  acetyl-CoA + 2-oxoglutarate + H2O = (2R)-homocitrate + CoA + H(+) [RHEA:12929]

Pathway: L-lysine biosynthesis via AAA pathway (amino-acid biosynthesis) in Eremothecium gossypii ATCC 10895.
